Organism: Rubrivivax albus. Proteins placed by automatic annotation (unreviewed entries).

Member: 3-deoxy-D-manno-octulosonic acid kinase (EC 2.7.1.166); lipid IVA 3-deoxy-D-manno-octulosonic acid transferase (EC 2.4.99.12). Genes: kdkA (ENE75_14610, A0A437JUT6)
  an alpha-Kdo-(2->6)-lipid IVA + ATP = a 4-O-phospho-alpha-Kdo-(2->6)-lipid IVA + ADP + H(+) [RHEA:74271]
  lipid IVA (E. coli) + CMP-3-deoxy-beta-D-manno-octulosonate = alpha-Kdo-(2->6)-lipid IVA (E. coli) + CMP + H(+) [RHEA:28066]

Pathway: LPS core biosynthesis (bacterial outer membrane biogenesis) in Rubrivivax albus.
